A KEGG organism pathway
Organism: Ornithorhynchus anatinus (platypus) (Eukaryotes > Animals > Mammals > Monotremata)
Projected from a reference pathway through KEGG orthologs, so not all of it need apply to this organism.

## Interactions and regulation (reference wiring, genes placed by orthology)
* TNF activates TNFRSF1A.
* TNFRSF1A indirectly activates NFKB1/RELA/100081469 [NFKB1].
* NFKB1/RELA/100081469 [NFKB1] induces expression of IL6.
* IL6 activates IL6R.
* IL6R indirectly induces expression of SOCS3.
* SOCS3 inhibits IRS1/IRS2/100073710 [IRS1].
* IRS1/IRS2/100073710 [IRS1] activates PIK3CA group (PIK3CA, PIK3CD, PIK3CG, PIK3CB, PIK3R2, PIK3R3, PIK3R5, PIK3R1, 100084726 [PIK3R1_2_3]).
* PIK3CA group indirectly activates AKT1/AKT3/AKT2.
* AKT1/AKT3/AKT2 inhibits GSK3A/GSK3B by phosphorylation.
* INS activates INSR.
* INSR activates IRS1/IRS2/100073710 [IRS1].
* LEP activates LEPR.
* LEPR indirectly activates PRKAA1 group (PRKAA1, PRKAA2, PRKAB2, PRKAB1, PRKAG1, PRKAG2, PRKAG3).
* D-Glucose activates MLXIP/MLX/MLXIPL.
* MLXIP/MLX/MLXIPL induces expression of PKLR.
* NR1H3 binds 100074625 [RXRA]/114811257 [RXRA].
* The complex of NR1H3 + 100074625 [RXRA]/114811257 [RXRA] induces expression of SREBF1.
* ADIPOQ activates ADIPOR2/ADIPOR1.
* ADIPOQ indirectly activates PPARA.
* ADIPOR2/ADIPOR1 indirectly activates PRKAA1 group.
* PPARA binds 100074625 [RXRA]/114811257 [RXRA].
* Fatty acid indirectly activates PPARA, CDC42, RAC1, TNF, ERN1 and EIF2AK3.
* Fatty acid activates FASLG.
* TNF indirectly activates MAPK9/MAPK8/MAPK10.
* MAPK9/MAPK8/MAPK10 activates ITCH by phosphorylation.
* ITCH indirectly activates CASP8/100087835 [CASP8].
* CASP8/100087835 [CASP8] activates BID.
* BID indirectly activates 100077443 [CYC].
* 100077443 [CYC] indirectly activates CASP3 and CASP7/114817891 [CASP7].
* RAC1 activates MAP3K11.
* MAP3K11 indirectly activates MAPK9/MAPK8/MAPK10.
* MAPK9/MAPK8/MAPK10 activates FOS.
* CDC42 activates MAP3K11.
* EIF2AK3 phosphorylates EIF2S1.
* EIF2S1 activates ATF4.
* ATF4 activates DDIT3.
* DDIT3 activates BCL2L11.
* BCL2L11 activates BAX.
* ERN1 activates TRAF2/100681066 [TRAF2] and XBP1.
* XBP1 induces expression of CEBPA.
* TRAF2/100681066 [TRAF2] activates MAP3K5 and IKBKB.
* MAP3K5 activates MAPK9/MAPK8/MAPK10.
* IKBKB activates NFKB1/RELA/100081469 [NFKB1].
* NFKB1/RELA/100081469 [NFKB1] induces expression of 103165286 [IL1B] and TNF.
* FASLG activates FAS/100083180 [TNFRSF6].
* FAS/100083180 [TNFRSF6] indirectly activates CASP8/100087835 [CASP8].

## Genes
* SDHA (100083131): succinate dehydrogenase [ubiquinone] flavoprotein subunit [K00234; EC 1.3.5.1]
* SDHB (100074487): succinate dehydrogenase [ubiquinone] iron-sulfur subunit [K00235; EC 1.3.5.1]
* SDHC (100089418): succinate dehydrogenase cytochrome b560 subunit [K00236]
* SDHD (114815211): succinate dehydrogenase [ubiquinone] cytochrome b small subunit, mitochondrial isoform X1 [K00237]
* 100074926: cytochrome b-c1 complex subunit Rieske [K00411; EC 7.1.1.8]
* CYTB (808703): cytochrome b [K00412]
* 100091556: cytochrome c1 [K00413]
* 107546954: ubiquinol-cytochrome c reductase cytochrome c1 subunit [K00413]
* UQCRC1 (100074417): ubiquinol-cytochrome c reductase core protein I [K00414]
* 100077249: cytochrome b-c1 complex subunit 2 [K00415]
* 114818207: ubiquinol-cytochrome c reductase subunit 6 [K00416]
* 100073821: cytochrome b-c1 complex subunit 7-like [K00417]
* 100080559: cytochrome b-c1 complex subunit 8-like [K00418]
* 100088975: cytochrome b-c1 complex subunit 9-like [K00419]
* UQCR11 (100082774): ubiquinol-cytochrome c reductase, complex III subunit XI [K00420]
* PIK3CA (100073788): phosphatidylinositol-4 [K00922; EC 2.7.1.153]
* PIK3CD (100074273): phosphatidylinositol 4,5-bisphosphate 3-kinase catalytic subunit delta isoform isoform X1 [K00922; EC 2.7.1.153]
* PIK3CG (100078046): phosphatidylinositol-4 [K00922; EC 2.7.1.153]
* PIK3CB (100086270): phosphatidylinositol-4,5-bisphosphate 3-kinase, catalytic subunit beta [K00922; EC 2.7.1.153]
* BAX (114814649): apoptosis regulator BAX isoform X1 [K02159]
* CASP3 (100087105): caspase-3-like [K02187; EC 3.4.22.56]
* COX1 (808704): cytochrome c oxidase subunit I [K02256; EC 7.1.1.9]
* COX2 (808709): cytochrome c oxidase subunit II [K02261]
* COX3 (808707): cytochrome c oxidase subunit III [K02262]
* 100076685: cytochrome c oxidase subunit 4 isoform 1 [K02263]
* 114806037: cytochrome c oxidase subunit 4 [K02263]
* 100081055: cytochrome c oxidase subunit 5A [K02264]
* 100091270: cytochrome c oxidase subunit 5B [K02265]
* 100079440: cytochrome c oxidase subunit 6A1 [K02266]
* 114809040: cytochrome c oxidase subunit 6a [K02266]
* 114809154: cytochrome c oxidase subunit 6a [K02266]
* 100089037: uncharacterized LOC100089037 [K02267]
* 100074669: cytochrome c oxidase subunit 6C-like [K02268]
* 100076020: cytochrome c oxidase subunit 7A2 [K02270]
* 100091416: cytochrome c oxidase subunit 7A-related protein [K02270]
* COX7A2L (100091985): cytochrome c oxidase subunit 7A-related protein [K02270]
* 114811991: cytochrome c oxidase subunit 7a [K02270]
* 100073487: cytochrome c oxidase subunit 7B [K02271]
* 100077093: cytochrome c oxidase subunit 7C [K02272]
* 100085791: cytochrome c oxidase subunit 7c [K02272]
* 100081469: nuclear factor NF-kappa-B p105 subunit-like [K02580]
* NFKB1 (100083819): nuclear factor NF-kappa-B p105 subunit-like [K02580]
* PIK3R2 (100080187): phosphoinositide-3-kinase, regulatory subunit 2 (beta) [K02649]
* PIK3R3 (100082075): phosphatidylinositol 3-kinase regulatory subunit gamma-like [K02649]
* PIK3R5 (100084050): phosphoinositide 3-kinase regulatory subunit 5-like [K02649]
* 100084726: phosphatidylinositol 3-kinase regulatory subunit alpha-like [K02649]
* PIK3R1 (103167126): phosphatidylinositol 3-kinase regulatory subunit alpha [K02649]
* GSK3B (100092089): glycogen synthase kinase-3 beta-like [K03083; EC 2.7.11.26]
* TNF (100085643): tumor necrosis factor-like [K03156]
* TNFRSF1A (100085735): tumor necrosis factor receptor superfamily member 1A isoform X1 [K03158]
* 100681066: TNF receptor-associated factor 2-like [K03173; EC 2.3.2.27]
* TRAF2 (100681935): TNF receptor-associated factor 2 isoform X1 [K03173; EC 2.3.2.27]
* EIF2S1 (100074113): eukaryotic translation initiation factor 2 subunit 1-like [K03237]
* NDUFS1 (100085312): NADH-ubiquinone oxidoreductase 75 kDa subunit [K03934; EC 7.1.1.2]
* NDUFS2 (114807989): NADH dehydrogenase [ubiquinone] iron-sulfur protein 2, mitochondrial [K03935; EC 7.1.1.2]
* NDUFS3 (100082649): NADH dehydrogenase [ubiquinone] iron-sulfur protein 3 [K03936; EC 7.1.1.2]
* NDUFS4 (100075551): NADH dehydrogenase [ubiquinone] iron-sulfur protein 4 [K03937]
* NDUFS5 (100076967): NADH dehydrogenase [ubiquinone] iron-sulfur protein 5-like [K03938]
* NDUFS6 (100081627): NADH dehydrogenase [ubiquinone] iron-sulfur protein 6 [K03939]
* NDUFS7 (100076603): NADH dehydrogenase [ubiquinone] iron-sulfur protein 7 [K03940; EC 7.1.1.2]
* NDUFS8 (114809999): NADH dehydrogenase [ubiquinone] iron-sulfur protein 8, mitochondrial [K03941; EC 7.1.1.2]
* NDUFV1 (100092852): NADH dehydrogenase [ubiquinone] flavoprotein 1 [K03942; EC 7.1.1.2]
* NDUFV2 (100076572): NADH dehydrogenase [ubiquinone] flavoprotein 2 [K03943; EC 7.1.1.2]
* NDUFV3 (100080859): NADH dehydrogenase [ubiquinone] flavoprotein 3, mitochondrial isoform X2 [K03944]
* NDUFA1 (100078945): NADH dehydrogenase [ubiquinone] 1 alpha subcomplex subunit 1-like [K03945]
* NDUFA2 (100088525): NADH dehydrogenase [ubiquinone] 1 alpha subcomplex subunit 2-like [K03946]
* NDUFA3 (103169972): NADH dehydrogenase [ubiquinone] 1 alpha subcomplex subunit 3 [K03947]
* 100088920: NADH dehydrogenase [ubiquinone] 1 alpha subcomplex subunit 4-like 2-like [K03948]
* COXFA4 (100089801): NADH dehydrogenase [ubiquinone] 1 alpha subcomplex subunit 4-like [K03948]
* COXFA4L2 (114814719): NADH dehydrogenase [ubiquinone] 1 alpha subcomplex subunit 4-like 2 [K03948]
* NDUFA5 (100076349): NADH dehydrogenase [ubiquinone] 1 alpha subcomplex subunit 5-like [K03949]
* NDUFA6 (100086818): NADH dehydrogenase [ubiquinone] 1 alpha subcomplex subunit 6-like [K03950]
* NDUFA7 (103171189): NADH dehydrogenase [ubiquinone] 1 alpha subcomplex subunit 7 [K03951]
* NDUFA8 (100081651): NADH dehydrogenase [ubiquinone] 1 alpha subcomplex subunit 8-like [K03952]
* NDUFA9 (100085363): NADH dehydrogenase [ubiquinone] 1 alpha subcomplex subunit 9 [K03953]
* NDUFA10 (100080496): NADH dehydrogenase [ubiquinone] 1 alpha subcomplex subunit 10 [K03954]
* NDUFAB1 (100073665): acyl carrier protein [K03955]
* NDUFA11 (100082311): NADH dehydrogenase [ubiquinone] 1 alpha subcomplex subunit 11-like [K03956]
* NDUFB1 (103167180): NADH dehydrogenase [ubiquinone] 1 beta subcomplex subunit 1 [K03957]
* NDUFB2 (100086429): NADH dehydrogenase [ubiquinone] 1 beta subcomplex subunit 2 [K03958]
* NDUFB3 (100089265): NADH dehydrogenase [ubiquinone] 1 beta subcomplex subunit 3-like [K03959]
* NDUFB4 (100089450): NADH dehydrogenase [ubiquinone] 1 beta subcomplex subunit 4-like [K03960]
* NDUFB5 (100083885): NADH dehydrogenase [ubiquinone] 1 beta subcomplex subunit 5 [K03961]
* NDUFB6 (100680990): NADH dehydrogenase [ubiquinone] 1 beta subcomplex subunit 6-like [K03962]
* NDUFB7 (114813135): NADH dehydrogenase [ubiquinone] 1 beta subcomplex subunit 7 [K03963]
* NDUFB8 (100084515): NADH dehydrogenase [ubiquinone] 1 beta subcomplex subunit 8 [K03964]
* NDUFB9 (100080588): NADH dehydrogenase [ubiquinone] 1 beta subcomplex subunit 9-like [K03965]
* NDUFB10 (100081152): NADH dehydrogenase [ubiquinone] 1 beta subcomplex subunit 10-like [K03966]
* NDUFC1 (100092030): NADH dehydrogenase [ubiquinone] 1 subunit C1 [K03967]
* 114805804: NADH dehydrogenase (ubiquinone) 1 subunit C2 [K03968]
* ATF4 (100089902): cyclic AMP-dependent transcription factor ATF-4-like [K04374]
* FOS (100075021): proto-oncogene c-Fos-like [K04379]
* FASLG (100081646): tumor necrosis factor ligand superfamily member 6-like [K04389]
* 100083180: tumor necrosis factor receptor superfamily member 6-like [K04390]
* FAS (103165091): tumor necrosis factor receptor superfamily member 6 isoform X1 [K04390]
* RAC1 (100076220): ras-related C3 botulinum toxin substrate 1-like [K04392]
* CDC42 (100086186): cell division control protein 42 homolog [K04393]
* CASP7 (100082745): caspase-7-like [K04397; EC 3.4.22.60]
* 114817891: caspase-7-like [K04397; EC 3.4.22.60]
* CASP8 (100082949): caspase-8-like [K04398; EC 3.4.22.61]
* 100087835: caspase-8-like [K04398; EC 3.4.22.61]
* MAP3K11 (107547228): mitogen-activated protein kinase kinase kinase 11 [K04419; EC 2.7.11.25]
* MAP3K5 (100081079): mitogen-activated protein kinase kinase kinase 5 [K04426; EC 2.7.11.25]
* MAPK9 (100073424): mitogen-activated protein kinase 9 [K04440; EC 2.7.11.24]
* MAPK8 (100076033): mitogen-activated protein kinase 8 [K04440; EC 2.7.11.24]
* MAPK10 (100082590): uncharacterized LOC100082590 [K04440; EC 2.7.11.24]
* MAPK13 (100078507): mitogen-activated protein kinase 13-like [K04441; EC 2.7.11.24]
* MAPK11 (100091330): mitogen-activated protein kinase 11-like [K04441; EC 2.7.11.24]
* MAPK14 (100092264): mitogen-activated protein kinase 14 isoform X1 [K04441; EC 2.7.11.24]
* MAPK12 (100093026): mitogen-activated protein kinase 12-like [K04441; EC 2.7.11.24]
* DDIT3 (103167225): DNA damage-inducible transcript 3 protein [K04452]
* AKT1 (100081473): RAC-alpha serine/threonine-protein kinase-like [K04456; EC 2.7.11.1]
* AKT3 (100083320): RAC-gamma serine/threonine-protein kinase-like [K04456; EC 2.7.11.1]
* AKT2 (100090267): RAC-beta serine/threonine-protein kinase isoform X2 [K04456; EC 2.7.11.1]
* 103165286: interleukin 1 beta [K04519]
* INS (114810063): insulin [K04526]
* INSR (100079104): insulin receptor [K04527; EC 2.7.10.1]
* SOCS3 (100090302): suppressor of cytokine signaling 3-like [K04696]
* BID (100088569): uncharacterized LOC100088569 [K04726]
* RELA (100074633): transcription factor p65-like [K04735]
* IL6R (114808214): interleukin-6 receptor subunit alpha [K05055]
* LEPR (100081526): leptin receptor [K05062]
* IL6 (100083298): interleukin-6-like [K05405]
* LEP (100078019): leptin-like [K05424]
* ITCH (100089108): itchy E3 ubiquitin protein ligase [K05632; EC 2.3.2.26]
* IRS2 (114805830): insulin receptor substrate 2 [K07187]
* SREBF1 (100079611): sterol regulatory element binding transcription factor 1 [K07197]
* PRKAA1 (100075352): protein kinase, AMP-activated, alpha 1 catalytic subunit [K07198; EC 2.7.11.31]
* PRKAA2 (100088284): 5'-AMP-activated protein kinase catalytic subunit alpha-2 isoform X1 [K07198; EC 2.7.11.31]
* PRKAB2 (100083731): 5'-AMP-activated protein kinase subunit beta-2-like [K07199]
* PRKAB1 (100093063): 5'-AMP-activated protein kinase subunit beta-1 [K07199]
* PRKAG1 (100080957): 5'-AMP-activated protein kinase subunit gamma-1 [K07200]
* PRKAG2 (100082459): 5'-AMP-activated protein kinase subunit gamma-2-like [K07200]
* PRKAG3 (100082856): 5'-AMP-activated protein kinase subunit gamma-3 [K07200]
* IKBKB (100078925): inhibitor of kappa light polypeptide gene enhancer in B-cells, kinase beta [K07209; EC 2.7.11.10]
* PPARA (100076848): peroxisome proliferator-activated receptor alpha-like [K07294]
* ADIPOQ (100075105): adiponectin-like [K07296]
* ADIPOR2 (100092102): adiponectin receptor 2 [K07297]
* ADIPOR1 (100093572): adiponectin receptor 1 [K07297]
* 100092254: cytochrome P450 family 2 subfamily E1 [K07415; EC 1.14.14.-]
* 100074625: retinoic acid receptor RXR-alpha-like [K08524]
* 114811257: retinoic acid receptor RXR-alpha-like [K08524]
* PPARG (100080852): peroxisome proliferator-activated receptor gamma [K08530]
* NR1H3 (100088231): oxysterols receptor LXR-alpha-like [K08536]
* 100077443: cytochrome c-like [K08738]
* GSK3A (114812208): glycogen synthase kinase-3 alpha [K08822; EC 2.7.11.26]
* ERN1 (100079980): endoplasmic reticulum to nucleus signaling 1 [K08852; EC 2.7.11.1, 3.1.26.-]
* EIF2AK3 (100081193): eukaryotic translation initiation factor 2-alpha kinase 3 [K08860; EC 2.7.11.1]
* XBP1 (100077370): LOW QUALITY PROTEIN: X-box-binding protein 1 [K09027]
* CEBPA (100078506): CCAAT/enhancer-binding protein alpha [K09055]
* MLXIP (100074728): MAX-like protein X [K09113]
* MLX (100085135): max-like protein X isoform X1 [K09113]
* MLXIPL (114817878): carbohydrate-responsive element-binding protein isoform X1 [K09113]
* 103170567: interleukin 8 [K10030]
* NDUFB11 (114812795): NADH dehydrogenase [ubiquinone] 1 beta subcomplex subunit 11, mitochondrial [K11351]
* NDUFA12 (100073802): NADH dehydrogenase [ubiquinone] 1 alpha subcomplex subunit 12-like [K11352]
* 100681932: NADH dehydrogenase [ubiquinone] 1 alpha subcomplex subunit 13-like [K11353]
* NDUFA13 (100682250): NADH dehydrogenase [ubiquinone] 1 alpha subcomplex subunit 13 [K11353]
* PKLR (114808131): pyruvate kinase PKLR [K12406; EC 2.7.1.40]
* TGFB1 (114812005): transforming growth factor beta-1 proprotein [K13375]
* 100073710: insulin receptor substrate 1-like [K16172]
* IRS1 (103170729): insulin receptor substrate 1 [K16172]
* BCL2L11 (100073859): uncharacterized LOC100073859 [K16341]

This pathway is Non-alcoholic fatty liver disease - Ornithorhynchus anatinus (platypus).
KEGG pathway oaa04932
Class: Human Diseases > Endocrine and metabolic disease

Non-alcoholic fatty liver disease (NAFLD) represents a spectrum ranging from simple steatosis to more severe steatohepatitis with hepatic inflammation and fibrosis, known as nonalcoholic steatohepatitis (NASH). NASH may further lead to cirrhosis and hepatocellular carcinoma (HCC). This map shows a stage-dependent progression of NAFLD. In the first stage of NAFLD, excess lipid accumulation has been demonstrated. The main cause is the induction of insulin resistance, which leads to a defect in insulin suppression of free fatty acids (FAAs) disposal. In addition, two transcription factors, SREBP-1c and PPAR-alpha, activate key enzymes of lipogenesis and increase the synthesis of FAAs in liver. In the second stage, as a consequence of the progression to NASH, the production of reactive oxygen species (ROS) is enhanced due to oxidation stress through mitochondrial beta-oxidation of fatty acids and endoplamic reticulum (ER) stress, leading to lipid peroxidation. The lipid peroxidation can further cause the production of cytokines (Fas ligand, TNF-alpha, IL-8 and TGF), promoting cell death, inflammation and fibrosis. The activation of JNK, which is induced by ER stress, TNF-alpha and FAAs, is also associated with NAFLD progression. Increased JNK promotes cytokine production and initiation of HCC.
